AGORA2 Coprococcus comes ERR1022290: Aminosugar metabolism
Organism: Coprococcus comes ERR1022290
9 reactions and 10 genes.

1. N-Acetylglucosamine-6-Phosphate Deacetylase (AGDC), EC 3.5.1.25
   N-acetyl-D-glucosamine 6-phosphate(2-) + H2O -> Acetate + D-Glucosamine 6-phosphate  (cytosol)
   Genes: ERR1022290.contigs.RAST.CDS.1749

2. Glucosamine-6-Phosphate Deaminase (G6PDA), EC 3.5.99.6
   D-Glucosamine 6-phosphate + H2O -> D-Fructose 6-phosphate + Ammonium  (cytosol)
   Genes: ERR1022290.contigs.RAST.CDS.1750

3. Glutamine-Fructose-6-Phosphate Transaminase (GF6PTA), EC 2.6.1.16
   D-Fructose 6-phosphate + L-glutamine -> D-Glucosamine 6-phosphate + L-glutamate  (cytosol)
   Genes: ERR1022290.contigs.RAST.CDS.1855

4. UDP-N-Acetylglucosamine Diphosphorylase (UAGDP), EC 2.7.7.23
   N-Acetyl-D-glucosamine 1-phosphate + H+ + UTP -> Diphosphate + UDP-N-acetyl-alpha-D-glucosamine(2-)  (cytosol)
   Genes: ERR1022290.contigs.RAST.CDS.469 and unknown gene

5. UDP-N-acetylglucosamine 2-epimerase (UAG2E), EC 5.1.3.14
   UDP-N-acetyl-alpha-D-glucosamine(2-) <-> UDP-N-acetyl-D-mannosamine  (cytosol)

6. beta-1,4-N-acetylmannosaminyltransferase (UACMAMAT), EC 2.4.1.187
   UDP-N-acetyl-D-mannosamine + Undecaprenyl diphospho N-acetyl-glucosamine <-> N-Acetyl-beta-D-mannosaminyl-1,4-N-acetyl-D- glucosaminyldiphosphoundecaprenol + H+ + UDP  (cytosol)
   Genes: ERR1022290.contigs.RAST.CDS.953

7. UDP-N-Acetylglucosamine 4-Epimerase (UAG4E), EC 5.1.3.7
   UDP-N-acetyl-alpha-D-glucosamine(2-) <-> UDP-N-acetyl-D-galactosamine(2-)  (cytosol)
   Genes: ERR1022290.contigs.RAST.CDS.2851 or ERR1022290.contigs.RAST.CDS.2490 or ERR1022290.contigs.RAST.CDS.1212

8. UDP-N-acetylglucosamine 1-carboxyvinyltransferase (EC 2.5.1.7) (UAGCVT_r)
   Phosphoenolpyruvate + UDP-N-acetyl-alpha-D-glucosamine(2-) <-> phosphate + UDP-N-acetyl-3-O-(1-carboxyvinyl)-D-glucosamine  (cytosol)
   Genes: ERR1022290.contigs.RAST.CDS.2214

9. UDPgalactopyranose mutase (UDPGALM), EC 5.4.99.9
   UDP-D-galactose(2-) -> UDP-D-galacto-1,4-furanose  (cytosol)
   Genes: ERR1022290.contigs.RAST.CDS.1861